Pathway: Wnt signaling pathway - Puntigrus tetrazona (Sumatra barb)
KEGG pathway ptet04310
Organism: Puntigrus tetrazona (Sumatra barb) (Eukaryotes > Animals > Fishes > Cypriniformes)
The steps and any description are KEGG's general ones. This genome's genes are matched to them by orthology.
Class: Environmental Information Processing > Signal transduction

Wnt proteins are secreted morphogens that are required for basic developmental processes, such as cell-fate specification, progenitor-cell proliferation and the control of asymmetric cell division, in many different species and organs. There are at least three different Wnt pathways: the canonical pathway, the planar cell polarity (PCP) pathway and the Wnt/Ca2+ pathway. In the canonical Wnt pathway, the major effect of Wnt ligand binding to its receptor is the stabilization of cytoplasmic beta-catenin through inhibition of the bea-catenin degradation complex. Beta-catenin is then free to enter the nucleus and activate Wnt-regulated genes through its interaction with TCF (T-cell factor) family transcription factors and concomitant recruitment of coactivators. Planar cell polarity (PCP) signaling leads to the activation of the small GTPases RHOA (RAS homologue gene-family member A) and RAC1, which activate the stress kinase JNK (Jun N-terminal kinase) and ROCK (RHO-associated coiled-coil-containing protein kinase 1) and leads to remodelling of the cytoskeleton and changes in cell adhesion and motility. WNT-Ca2+ signalling is mediated through G proteins and phospholipases and leads to transient increases in cytoplasmic free calcium that subsequently activate the kinase PKC (protein kinase C) and CAMKII (calcium calmodulin mediated kinase II) and the phosphatase calcineurin.

## Interactions and regulation (reference wiring, genes placed by orthology)
- Key: -> activation, -| inhibition, => induced expression, =| repressed expression, --- binding, -+- dissociation, ..> indirect effect, -/- lost interaction, ... state change.
- rspo1/rspo2/rspo3 is linked to lgr4/lgr6 (relation type not given)
- rspo1/rspo2/rspo3 -| 122332367 [RNF43]; znrf3
- znrf3 -| fzd2 group (fzd2, fzd3a, fzd3b, fzd4, fzd8a, fzd5, fzd8b, fzd6, fzd7b, fzd7a, fzd9a, fzd10, fzd9b, 122335329 [FZD1_7])
- fzd2 group ..> dvl3a group (dvl3a, dvl1a, dvl2, dvl1b, 122322886 [DVL])
- dvl3a group -| gsk3ba/gsk3bb
- dvl3a group --- csnk2a2b group (csnk2a2b, csnk2a2a, csnk2a4, csnk2a1, csnk2b, zgc:86598)
- gsk3ba/gsk3bb --- 122361118 [FRAT2]
- gsk3ba/gsk3bb -| ctnnb1/122323726 [CTNNB1] (phosphorylation)
- 122361118 [FRAT2] --- dvl3a group
- ctnnb1/122323726 [CTNNB1] -> tcf7 group (tcf7, tcf7l1b, tcf7l1a, tcf7l2, lef1, 122358150 [TCF7L1], 122351900 [TCF7L2])
- tcf7 group => mycb/myca; jun/june; fosl1a; ccnd1 group (ccnd1, ccnd2a, ccnd2b, ccnd3); pparda/ppardb
- 122332367 [RNF43] -| fzd2 group
- porcnl/porcn -> wnt2ba group (wnt2ba, wnt2bb, wnt2, wnt3, wnt3a, wnt4, wnt4b, wnt6a, wnt6b, wnt7ab, wnt7bb, wnt7ba, wnt7aa, wnt8a, wnt9b, wnt9a, wnt10b, wnt10a, wnt11f2, wnt11, wnt16, wnt1, 122328434 [WNT2], 122335513 [WNT5], 122343370 [WNT5], 122357535 [WNT8])
- wnt2ba group -> fzd2 group; lrp5/lrp6
- lrp5/lrp6 --- fzd2 group
- dand5/122345057 [CER1] -| wnt2ba group
- notum1a/notum2/notum1b -| wnt2ba group
- sfrp1a group (sfrp1a, sfrp1b, sfrp2l, sfrp2, frzb) -| wnt2ba group; fzd2 group
- cxxc4/122334529 [IDAX] -| dvl3a group
- prkacaa group (prkacaa, prkacab, prkacba, prkacbb, 122333172 [PKA]) --- psen1
- prkacaa group -| gsk3ba/gsk3bb
- prkacaa group phosphorylates ctnnb1/122323726 [CTNNB1]
- psen1 -> ctnnb1/122323726 [CTNNB1]
- csnk1a1 --- axin1/axin2; ctnnb1/122323726 [CTNNB1]
- axin1/axin2 --- csnk1e; dvl3a group; gsk3ba/gsk3bb; apc/apc2; ctnnb1/122323726 [CTNNB1]
- apc/apc2 --- ctnnb1/122323726 [CTNNB1]; dvl3a group
- lzts2b/lzts2a/122333584 [LZTS2] -| ctnnb1/122323726 [CTNNB1]
- map3k7 phosphorylates nlk1/nlk2/122358381 [NLK]
- nlk1/nlk2/122358381 [NLK] -| tcf7 group (phosphorylation)
- chd8 -| ctnnb1/122323726 [CTNNB1]
- ruvbl1 --- tcf7 group; ctnnb1/122323726 [CTNNB1]
- smad4a/smad4b/smad10b -> tcf7 group
- crebbpa/ep300b/ep300a --- tcf7 group
- wif1 -| wnt2ba group
- dkk2 group (dkk2, dkk1b, dkk1a, 122350560 [DKK1_2_4]) -| lrp5/lrp6
- sost -| lrp5/lrp6
- bambia/bambib -> lrp5/lrp6; fzd2 group (binding/association)
- bambia/bambib -> dvl3a group
- apcdd1l/122330028 [APCDD1]/122357060 [APCDD1] -| wnt2ba group; lrp5/lrp6
- nkd1/nkd2b -> dvl3a group
- nkd1/nkd2b -| dvl3a group
- dvl3a group ..> rac1a group (rac1a, rac2, rac3b, rac3a, 122335596 [RAC1])
- dvl3a group --- vangl2/vangl1/122349319 [VANGL]; prickle1a group (prickle1a, prickle2a, prickle1b, prickle3, prickle2b, 122335444 [PRICKLE])
- prickle1a group --- vangl2/vangl1/122349319 [VANGL]
- rac1a group -> mapk9 group (mapk9, mapk10, mapk8b, mapk8a)
- senp2 -| dvl3a group
- tp53/122347860 [TP53] ..> siah1
- siah1 --- cacybp; ctnnb1/122323726 [CTNNB1]
- cacybp --- skp1
- skp1 --- tbl1xr1a/tbl1xr1b/122333024 [TBL1]
- tbl1xr1a/tbl1xr1b/122333024 [TBL1] --- apc/apc2
- tbl1xr1a/tbl1xr1b/122333024 [TBL1] ubiquitinates ctnnb1/122323726 [CTNNB1]
- apc/apc2 --- skp1
- fbxw11b/fbxw11a ubiquitinates ctnnb1/122323726 [CTNNB1]
- fbxw11b/fbxw11a --- skp1
- skp1 --- cul1b/cul1a
- cul1b/cul1a --- rbx1
- ctnnbip1 -| ctnnb1/122323726 [CTNNB1]
- mcc -| ccar2
- ccar2 -| sirt1
- sirt1 -| ctnnb1/122323726 [CTNNB1]
- sox17 -| tcf7 group
- ctbp2a group (ctbp2a, 122333476 [CTBP], 122333570 [CTBP], 122357350 [CTBP], 122358022 [CTBP]) -| tcf7 group
- tle2a group (tle2a, tle2b, tle3b, tle3a, 122335706 [GRO]) -| tcf7 group
- ctnnd2b/ctnnd2a -| tcf7 group
- rhoac group (rhoac, rhoca, rhoaa, rhoab, rhocb, 122327999 [RHOA]) ..> mapk9 group
- rhoac group -+- daam1b/daam1a/122334885 [DAAM]
- rhoac group -> rock2b/rock2a
- daam1b/daam1a/122334885 [DAAM] --- dvl3a group
- wnt11f2/wnt11 -> fzd2 group
- fzd2 group --- gpc4; ror1/ror2; ryk
- invs --- dvl3a group
- 122335513 [WNT5]/122343370 [WNT5] -> fzd2 group
- fzd2 group ..> 122334402 [PLCB]
- 122334402 [PLCB] is linked to camk2a group (camk2a, camk2b2, camk2b1, camk2d1, camk2d2, camk2g1, camk2g2), ppp3ca group (ppp3ca, ppp3cca, ppp3ccb, ppp3cb, ppp3r1a, ppp3r1b, 122347976 [PPP3C], 122348112 [PPP3C]) and prkcaa group (prkcaa, prkcbb, prkcba, 122334878 [PRKCA]) via Calcium cation
- ppp3ca group dephosphorylates nfatc1 group (nfatc1, nfatc2a, nfatc3b, nfatc3a, nfatc4, 122346849 [NFATC2])

## Genes
- porcnl (122350048): O-palmitoleoyl transferase [K00181; EC 2.3.1.250]
- porcn (122350760): O-palmitoleoyl transferase [K00181; EC 2.3.1.250]
- 122328434: wingless-type MMTV integration site family, member 2 [K00182]
- wnt2ba (122346409): wingless-type MMTV integration site family, member 2 [K00182]
- wnt2bb (122350015): wingless-type MMTV integration site family, member 2 [K00182]
- wnt2 (122362554): wingless-type MMTV integration site family, member 2 [K00182]
- wnt3 (122355268): wingless-type MMTV integration site family, member 3 [K00312]
- wnt3a (122355600): wingless-type MMTV integration site family, member 3 [K00312]
- wnt4 (122353604): wingless-type MMTV integration site family, member 4 [K00408]
- wnt4b (122360117): wingless-type MMTV integration site family, member 4 [K00408]
- 122335513: LOW QUALITY PROTEIN: protein Wnt-5a-like [K00444]
- 122343370: LOW QUALITY PROTEIN: protein Wnt-5b-like [K00444]
- wnt6a (122346417): wingless-type MMTV integration site family, member 6 [K00445]
- wnt6b (122351327): wingless-type MMTV integration site family, member 6 [K00445]
- wnt7ab (122328452): wingless-type MMTV integration site family, member 7 [K00572]
- wnt7bb (122330311): wingless-type MMTV integration site family, member 7 [K00572]
- wnt7ba (122342687): wingless-type MMTV integration site family, member 7 [K00572]
- wnt7aa (122354487): wingless-type MMTV integration site family, member 7 [K00572]
- wnt8a (122357415): protein Wnt-8a ORF1 isoform X1 [K00714]
- 122357535: protein Wnt-8a ORF2 [K00714]
- wnt9b (122332974): wingless-type MMTV integration site family, member 9 [K01064]
- wnt9a (122355841): wingless-type MMTV integration site family, member 9 [K01064]
- wnt10b (122328488): wingless-type MMTV integration site family, member 10 [K01357]
- wnt10a (122351336): wingless-type MMTV integration site family, member 10 [K01357]
- wnt11f2 (122344986): wingless-type MMTV integration site family, member 11 [K01384]
- wnt11 (122352497): wingless-type MMTV integration site family, member 11 [K01384]
- wnt16 (122342509): wingless-type MMTV integration site family, member 16 [K01558]
- 122345057: cerberus 1 [K01645]
- dand5 (122351416): cerberus 1 [K01645]
- wif1 (122342908): WNT inhibitory factor 1 [K01691]
- apc (122333864): LOW QUALITY PROTEIN: adenomatous polyposis coli protein [K02085]
- apc2 (122354461): LOW QUALITY PROTEIN: adenomatous polyposis coli protein 2 [K02085]
- 122323726: catenin beta 1 [K02105]
- ctnnb1 (122360193): catenin beta 1 [K02105]
- axin1 (122341605): axin 1 [K02157]
- 122350560: dickkopf 1/2/4 [K02165]
- dkk2 (122354086): dickkopf 1/2/4 [K02165]
- dkk1b (122355715): dickkopf 1/2/4 [K02165]
- dkk1a (122356938): dickkopf 1/2/4 [K02165]
- sfrp1a (122345926): secreted frizzled-related protein 1 [K02166]
- sfrp1b (122352636): secreted frizzled-related protein 1 [K02166]
- sfrp2l (122332930): secreted frizzled-related protein 2 [K02176]
- sfrp2 (122346394): secreted frizzled-related protein 2 [K02176]
- fzd2 (122342166): frizzled 2 [K02235]
- fzd3a (122324699): frizzled 3 [K02329]
- fzd3b (122361493): frizzled 3 [K02329]
- 122322886: segment polarity protein dishevelled [K02353]
- dvl3a (122326097): segment polarity protein dishevelled [K02353]
- dvl1a (122328787): segment polarity protein dishevelled [K02353]
- dvl2 (122349557): segment polarity protein dishevelled [K02353]
- dvl1b (122354239): segment polarity protein dishevelled [K02353]
- fzd4 (122359316): frizzled-4 [K02354]
- fzd8a (122330087): frizzled 5/8 [K02375]
- fzd5 (122351616): frizzled 5/8 [K02375]
- fzd8b (122354744): frizzled 5/8 [K02375]
- fzd6 (122357908): frizzled 6 [K02376]
- 122335329: frizzled 1/7 [K02432]
- fzd7b (122347421): frizzled 1/7 [K02432]
- fzd7a (122352181): frizzled 1/7 [K02432]
- tcf7 (122326316): transcription factor 7 isoform X1 [K02620]
- 122334878: protein kinase C alpha type-like isoform X1 [K02677; EC 2.7.11.13]
- prkcaa (122346932): protein kinase C, alpha, a isoform X1 [K02677; EC 2.7.11.13]
- fzd9a (122345323): frizzled-9 [K02842]
- fzd10 (122351120): frizzled-10 [K02842]
- fzd9b (122362465): frizzled-9b [K02842]
- lrp5 (122330571): low density lipoprotein receptor-related protein 5/6 [K03068]
- lrp6 (122333181): low density lipoprotein receptor-related protein 5/6 [K03068]
- gsk3ba (122332296): glycogen synthase kinase-3 beta isoform X1 [K03083; EC 2.7.11.26]
- gsk3bb (122345555): glycogen synthase kinase 3 beta, genome duplicate b [K03083; EC 2.7.11.26]
- skp1 (122326318): S-phase kinase-associated protein 1 [K03094]
- 122361118: frequently rearranged in advanced T-cell lymphomas 2 [K03096]
- zgc:86598 (122324082): STKc_CK2_alpha domain-containing protein [K03097; EC 2.7.11.1]
- csnk2a2b (122331075): casein kinase II subunit alpha' isoform X1 [K03097; EC 2.7.11.1]
- csnk2a2a (122349765): casein kinase 2, alpha prime polypeptide a [K03097; EC 2.7.11.1]
- csnk2a4 (122354411): casein kinase II subunit alpha [K03097; EC 2.7.11.1]
- csnk2a1 (122360482): casein kinase II subunit alpha isoform X1 [K03097; EC 2.7.11.1]
- csnk2b (122323903): casein kinase II subunit beta [K03115]
- wnt1 (122328477): wingless-type MMTV integration site family, member 1 [K03209]
- nkd1 (122349532): naked cuticle [K03213]
- nkd2b (122360068): naked cuticle [K03213]
- cxxc4 (122330347): CXXC-type zinc finger protein 4 [K03344]
- 122334529: CXXC-type zinc finger protein 4 [K03344]
- senp2 (122347130): sentrin-specific protease 2 [K03345; EC 3.4.22.68]
- cul1b (122329727): cullin-1b [K03347]
- cul1a (122362874): cullin-1a [K03347]
- fbxw11b (122352575): F-box and WD repeat domain-containing 11-B isoform X1 [K03362]
- fbxw11a (122358052): F-box and WD repeat domain-containing 11-A isoform X1 [K03362]
- rbx1 (122332598): E3 ubiquitin-protein ligase RBX1 [K03868; EC 2.3.2.32]
- lgr4 (122348960): leucine-rich repeat-containing G protein-coupled receptor 4 [K04309]
- 122333172: cAMP-dependent protein kinase catalytic subunit alpha [K04345; EC 2.7.11.11]
- prkacaa (122341761): protein kinase, cAMP-dependent, catalytic, alpha, genome duplicate a isoform X1 [K04345; EC 2.7.11.11]
- prkacab (122344253): cAMP-dependent protein kinase catalytic subunit alpha [K04345; EC 2.7.11.11]
- prkacba (122353933): protein kinase, cAMP-dependent, catalytic, beta a [K04345; EC 2.7.11.11]
- prkacbb (122360276): protein kinase, cAMP-dependent, catalytic, beta b isoform X1 [K04345; EC 2.7.11.11]
- ppp3ca (122326788): serine/threonine-protein phosphatase 2B catalytic subunit alpha isoform isoform X1 [K04348; EC 3.1.3.16]
- ppp3cca (122345792): protein phosphatase 3, catalytic subunit, gamma isozyme, a isoform X1 [K04348; EC 3.1.3.16]
- 122347976: serine/threonine-protein phosphatase 2B catalytic subunit alpha isoform [K04348; EC 3.1.3.16]
- 122348112: serine/threonine-protein phosphatase 2B catalytic subunit alpha isoform-like [K04348; EC 3.1.3.16]
- ppp3ccb (122352932): protein phosphatase 3, catalytic subunit, gamma isozyme, b isoform X1 [K04348; EC 3.1.3.16]
- ppp3cb (122357460): LOW QUALITY PROTEIN: serine/threonine-protein phosphatase 2B catalytic subunit beta isoform [K04348; EC 3.1.3.16]
- mycb (122325413): transcriptional regulator Myc-B [K04377]
- myca (122329955): transcriptional regulator Myc-A [K04377]
- axin2 (122341177): axin-2 [K04385]
- 122335596: LOW QUALITY PROTEIN: ras-related C3 botulinum toxin substrate 1-like [K04392]
- rac1a (122355779): ras-related C3 botulinum toxin substrate 1 [K04392]
- map3k7 (122324727): mitogen-activated protein kinase kinase kinase 7 isoform X1 [K04427; EC 2.7.11.25]
- mapk9 (122326296): mitogen-activated protein kinase 9 isoform X1 [K04440; EC 2.7.11.24]
- mapk10 (122326583): mitogen-activated protein kinase 10 isoform X1 [K04440; EC 2.7.11.24]
- mapk8b (122333386): mitogen-activated protein kinase 8 isoform X1 [K04440; EC 2.7.11.24]
- mapk8a (122356615): mitogen-activated protein kinase 8 isoform X1 [K04440; EC 2.7.11.24]
- nfatc1 (122323978): nuclear factor of activated T-cells, cytoplasmic 1 [K04446]
- jun (122324581): transcription factor AP-1 [K04448]
- june (122344965): junE proto-oncogene, AP-1 transcription factor subunit [K04448]
- tp53 (122345417): cellular tumor antigen p53 isoform X1 [K04451]
- 122347860: cellular tumor antigen p53-like isoform X1 [K04451]
- nlk1 (122337270): nemo-like kinase, type 1 [K04468; EC 2.7.11.24]
- 122358381: serine/threonine-protein kinase NLK-like [K04468; EC 2.7.11.24]
- nlk2 (122358437): serine/threonine-protein kinase NLK [K04468; EC 2.7.11.24]
- tcf7l1b (122350851): transcription factor 7-like 1-B isoform X1 [K04490]
- tcf7l1a (122353201): transcription factor 7-like 1-A [K04490]
- 122358150: transcription factor 7-like 1-A [K04490]
- 122351900: transcription factor 7-like 2 isoform X1 [K04491]
- tcf7l2 (122355452): transcription factor 7-like 2 isoform X1 [K04491]
- lef1 (122353119): lymphoid enhancer-binding factor 1 isoform X1 [K04492]
- ctnnbip1 (122329252): beta-catenin-interacting protein 1 (inhibitor of beta-catenin and Tcf-4) [K04493]
- chd8 (122358605): chromodomain-helicase-DNA-binding protein 8 isoform X1 [K04494; EC 5.6.2.-]
- sox17 (122348132): LOW QUALITY PROTEIN: transcription factor SOX-17 [K04495]
- 122333476: C-terminal-binding protein 2-like [K04496; EC 1.1.1.428]
- 122333570: uncharacterized protein LOC122333570 [K04496; EC 1.1.1.428]
- 122357350: C-terminal-binding protein 1 isoform X1 [K04496; EC 1.1.1.428]
- 122358022: LOW QUALITY PROTEIN: C-terminal-binding protein 1 [K04496; EC 1.1.1.428]
- ctbp2a (122362087): C-terminal-binding protein 2a isoform X1 [K04496; EC 1.1.1.428]
- tle2a (122327712): groucho [K04497]
- tle2b (122327713): groucho [K04497]
- 122335706: groucho [K04497]
- tle3b (122348500): groucho [K04497]
- tle3a (122363020): groucho [K04497]
- crebbpa (122327660): LOW QUALITY PROTEIN: CREB-binding protein [K04498; EC 2.3.1.48]
- ep300b (122341844): histone acetyltransferase p300 isoform X1 [K04498; EC 2.3.1.48]
- ep300a (122355234): histone acetyltransferase p300 isoform X1 [K04498; EC 2.3.1.48]
- ruvbl1 (122346681): ruvB-like 1 [K04499; EC 5.6.2.4]
- smad4a (122333889): mothers against decapentaplegic homolog 4 [K04501]
- smad4b (122345375): mothers against decapentaplegic homolog 4 [K04501]
- smad10b (122360660): mothers against decapentaplegic homolog 4 [K04501]
- fosl1a (122357629): fos-related antigen 1a isoform X1 [K04502]
- ccnd1 (122348942): G1/S-specific cyclin-D1 [K04503]
- pparda (122327942): peroxisome proliferator-activated receptor delta [K04504]
- ppardb (122350184): peroxisome proliferator-activated receptor delta b isoform X1 [K04504]
- psen1 (122362247): presenilin 1 [K04505; EC 3.4.23.-]
- siah1 (122363055): E3 ubiquitin-protein ligase Siah1 isoform X1 [K04506; EC 2.3.2.27]
- cacybp (122355504): calcyclin binding protein [K04507]
- 122333024: F-box-like\/WD repeat-containing protein TBL1XR1 [K04508]
- tbl1xr1a (122354156): F-box-like\/WD repeat-containing protein TBL1XR1a [K04508]
- tbl1xr1b (122356732): F-box-like\/WD repeat-containing protein TBL1XR1b [K04508]
- vangl2 (122348995): vang-like [K04510]
- 122349319: vang-like [K04510]
- vangl1 (122351197): vang-like [K04510]
- prickle1a (122331171): prickle [K04511]
- prickle2a (122335414): prickle [K04511]
- 122335444: prickle [K04511]
- prickle1b (122342575): prickle [K04511]
- prickle3 (122350284): prickle [K04511]
- prickle2b (122354457): prickle [K04511]
- 122334885: dishevelled associated activator of morphogenesis [K04512]
- daam1b (122342652): dishevelled associated activator of morphogenesis [K04512]
- daam1a (122362252): dishevelled associated activator of morphogenesis [K04512]
- 122327999: transforming protein RhoA-like [K04513]
- rhoac (122328877): rho-related GTP-binding protein RhoA-C isoform X1 [K04513]
- rhoca (122346894): ras homolog family member Ca [K04513]
- rhoaa (122350282): rho-related GTP-binding protein RhoA-A [K04513]
- rhoab (122350407): rho-related GTP-binding protein RhoA-B isoform X1 [K04513]
- rhocb (122350408): rho-related GTP-binding protein RhoA-D [K04513]
- camk2a (122326612): calcium/calmodulin-dependent protein kinase (CaM kinase) II [K04515; EC 2.7.11.17]
- camk2b2 (122333736): calcium/calmodulin-dependent protein kinase (CaM kinase) II [K04515; EC 2.7.11.17]
- camk2b1 (122345663): calcium/calmodulin-dependent protein kinase (CaM kinase) II [K04515; EC 2.7.11.17]
- camk2d1 (122348306): calcium/calmodulin-dependent protein kinase (CaM kinase) II [K04515; EC 2.7.11.17]
- camk2d2 (122352564): calcium/calmodulin-dependent protein kinase (CaM kinase) II [K04515; EC 2.7.11.17]
- camk2g1 (122355075): calcium/calmodulin-dependent protein kinase (CaM kinase) II [K04515; EC 2.7.11.17]
- camk2g2 (122357117): calcium/calmodulin-dependent protein kinase (CaM kinase) II [K04515; EC 2.7.11.17]
- celsr1b (122331172): cadherin EGF LAG seven-pass G-type receptor 1 [K04600]
- 122331283: cadherin EGF LAG seven-pass G-type receptor 1 [K04600]
- celsr1a (122342899): cadherin EGF LAG seven-pass G-type receptor 1 [K04600]
- celsr2 (122327900): cadherin EGF LAG seven-pass G-type receptor 2 [K04601]
- celsr3 (122350372): cadherin EGF LAG seven-pass G-type receptor 3 [K04602]
- ror1 (122347574): receptor tyrosine kinase-like orphan receptor 1 [K05122; EC 2.7.10.1]
- ror2 (122352746): receptor tyrosine kinase-like orphan receptor 2 [K05123; EC 2.7.10.1]
- ryk (122347239): RYK receptor-like tyrosine kinase [K05128; EC 2.7.10.1]
- 122334402: 1-phosphatidylinositol 4,5-bisphosphate phosphodiesterase beta-1 isoform X1 [K05858; EC 3.1.4.11]
- ppp3r1a (122335478): calcineurin subunit B type 1 [K06268]
- ppp3r1b (122345541): calcineurin subunit B type 1b [K06268]
- rac2 (122341957): ras-related C3 botulinum toxin substrate 2 [K07860]
- rac3b (122333431): ras-related C3 botulinum toxin substrate 3b [K07861]
- rac3a (122342115): ras-related C3 botulinum toxin substrate 3a [K07861]
- gpc4 (122357439): glypican 4 [K08110]
- lgr6 (122329314): leucine-rich repeat-containing G protein-coupled receptor 6 [K08399]
- csnk1a1 (122357466): casein kinase 1, alpha [K08957; EC 2.7.11.1]
- csnk1e (122355167): casein kinase I [K08960; EC 2.7.11.1]
- ccnd2a (122331218): G1/S-specific cyclin-D2 [K10151]
- ccnd2b (122343391): G1/S-specific cyclin-D2 [K10151]
- ccnd3 (122327986): G1/S-specific cyclin-D3 [K10152]
- bambia (122332153): BMP and activin membrane-bound inhibitor [K10162]
- bambib (122359948): BMP and activin membrane-bound inhibitor [K10162]
- sirt1 (122356828): NAD-dependent protein deacetylase sirtuin-1 [K11411; EC 2.3.1.286]
- 122332367: E3 ubiquitin-protein ligase RNF43 [K15694; EC 2.3.2.27]
- znrf3 (122345640): E3 ubiquitin-protein ligase znrf3 isoform X1 [K16273; EC 2.3.2.27]
- sost (122355101): sclerostin [K16834]
- nfatc2a (122332826): nuclear factor of activated T-cells, cytoplasmic 2 isoform X1 [K17332]
- 122346849: nuclear factor of activated T-cells, cytoplasmic 2 isoform X1 [K17332]
- nfatc3b (122330790): nuclear factor of activated T-cells, cytoplasmic 3 isoform X1 [K17333]
- nfatc3a (122348515): nuclear factor of activated T-cells, cytoplasmic 3 isoform X1 [K17333]
- nfatc4 (122328062): nuclear factor of activated T-cells, cytoplasmic 4 isoform X1 [K17334]
- rock2b (122325531): LOW QUALITY PROTEIN: rho-associated protein kinase 2b [K17388; EC 2.7.11.39]
- rock2a (122357107): rho-associated protein kinase 2 isoform X1 [K17388; EC 2.7.11.39]
- rspo1 (122359856): R-spondin 1 [K19471]
- invs (122360433): inversin isoform X1 [K19626]
- prkcbb (122337000): protein kinase C beta type isoform X1 [K19662; EC 2.7.11.13]
- prkcba (122346931): protein kinase C, beta a isoform X1 [K19662; EC 2.7.11.13]
- notum1a (122334987): O-palmitoleoyl-L-serine hydrolase [K19882; EC 3.1.1.98]
- notum2 (122346575): O-palmitoleoyl-L-serine hydrolase [K19882; EC 3.1.1.98]
- notum1b (122353553): O-palmitoleoyl-L-serine hydrolase [K19882; EC 3.1.1.98]
- ankrd6b (122324603): ankyrin repeat domain-containing protein 6b isoform X1 [K21435]
- 122359281: LOW QUALITY PROTEIN: ankyrin repeat domain-containing protein 6-like [K21435]
- 122361960: LOW QUALITY PROTEIN: ankyrin repeat domain-containing protein 6-like [K21435]
- ankrd6a (122361981): LOW QUALITY PROTEIN: ankyrin repeat domain-containing protein 6 [K21435]
- ccn4a (122323564): CCN family member 4 [K22471]
- ccn4b (122359906): CCN family member 4 [K22471]
- rspo2 (122360050): R-spondin 2 [K23097]
- rspo3 (122359880): R-spondin 3 [K23098]
- cby1 (122355869): protein chibby homolog 1 [K23402]
- ctnnd2b (122326579): catenin delta-2 [K23491]
- ctnnd2a (122330151): catenin delta-2 [K23491]
- smad3b (122322927): mothers against decapentaplegic homolog 3 [K23605]
- 122328908: mothers against decapentaplegic homolog 3 [K23605]
- smad3a (122348825): mothers against decapentaplegic homolog 3 [K23605]
- frzb (122352086): secreted frizzled-related protein 3 [K25481]
- 122361999: protein Daple [K25811]
- 122330028: protein APCDD1 [K25812]
- apcdd1l (122347523): protein APCDD1 [K25812]
- 122357060: protein APCDD1 [K25812]
- ccar2 (122333811): cell cycle and apoptosis regulator protein 2 isoform X1 [K25816]
- lzts2b (122333533): leucine zipper putative tumor suppressor 2 [K26471]
- 122333584: leucine zipper putative tumor suppressor 2 [K26471]
- lzts2a (122356448): leucine zipper putative tumor suppressor 2 [K26471]
- mcc (122345127): colorectal mutant cancer protein [K26734]
